One subsystem of phaeogem Ectocarpus subulatus, a genome-scale metabolic model of Ectocarpus subulatus: 3 reactions and 12 genes.

1. AMP:pyrophosphate phosphoribosyltransferase
   adenine + 5-phospho-α-D-ribose 1-diphosphate => AMP + diphosphate  (cytosol)
   Genes: EsuBft2711_2

2. Pyrophosphate phosphohydrolase
   H2O + diphosphate => H+ + 2 phosphate  (cytosol)
   Genes: (EsuBft59_31) or (EsuBft921_3) or (EsuBft51_27 and EsuBft51_28) or (EsuBft98_6) or (EsuBft433_4) or (EsuBft709_6) or (EsuBft230_13) or (EsuBft51_27)

3. phosphoribosyl 1,2-cyclic phosphodiesterase
   5-phospho-α-D-ribose 1,2-cyclic phosphate + H2O => α-D-ribose 1,5-bisphosphate + H+  (cytosol)
   Genes: (EsuBft1120_6 and EsuBft1120_3) or (EsuBft2685_4) or (EsuBft1120_6) or (EsuBft1120_3)

Subsystem: glyphosate degradation III